Pyrimidine metabolism - Reinekea forsetii
KEGG pathway rfo00240
Organism: Reinekea forsetii (Prokaryotes > Bacteria > other Gammaproteobacteria > Reinekea)
Genes are placed on KEGG's reference pathway by orthology. The organism may not use every step.
Class: Metabolism > Nucleotide metabolism

[De novo pyrimidine biosynthesis, glutamine (+ PRPP) => UMP (module M00051, complete in this genome)]
1. L-Glutamine => Carbamoyl phosphate. 2 ATP + L-Glutamine + HCO3- + H2O <=> 2 ADP + Orthophosphate + L-Glutamate + Carbamoyl phosphate (R00575, EC 6.3.5.5). Catalysed by carbamoyl-phosphate synthase large subunit: REIFOR_03019; carbamoyl-phosphate synthase small subunit: REIFOR_03020.
2. Carbamoyl phosphate => N-Carbamoyl-L-aspartate. Carbamoyl phosphate + L-Aspartate <=> Orthophosphate + N-Carbamoyl-L-aspartate (R01397, EC 2.1.3.2). Catalysed by aspartate carbamoyltransferase catalytic subunit: REIFOR_01976; aspartate carbamoyltransferase regulatory subunit: pyrI (REIFOR_01975).
3. N-Carbamoyl-L-aspartate <=> (S)-Dihydroorotate. (S)-Dihydroorotate + H2O <=> N-Carbamoyl-L-aspartate (R01993, EC 3.5.2.3). Catalysed by dihydroorotase: pyrC (REIFOR_02181).
4. (S)-Dihydroorotate <=> Orotate. (S)-Dihydroorotate + Quinone <=> Orotate + Hydroquinone (R01868, EC 1.3.5.2). Catalysed by dihydroorotate dehydrogenase: REIFOR_01682.
5. Orotate + 5-Phospho-alpha-D-ribose 1-diphosphate <=> Orotidine 5'-phosphate. Orotidine 5'-phosphate + Diphosphate <=> Orotate + 5-Phospho-alpha-D-ribose 1-diphosphate (R01870, EC 2.4.2.10). Catalysed by orotate phosphoribosyltransferase: REIFOR_00174.
6. Orotidine 5'-phosphate => UMP. Orotidine 5'-phosphate <=> UMP + CO2 (R00965, EC 4.1.1.23). Catalysed by orotidine-5'-phosphate decarboxylase: pyrF (REIFOR_02709).

[Pyrimidine deoxyribonucleotide biosynthesis, UDP => dTTP (module M00938, partly present)]
1. UDP => dUDP. dUDP + Thioredoxin disulfide + H2O <=> Thioredoxin + UDP (R02018, EC 1.17.4.1). Catalysed by ribonucleoside-diphosphate reductase alpha chain: REIFOR_02302.
2. dUDP <=> dUTP. ATP + dUDP <=> ADP + dUTP (R02331, EC 2.7.4.6). Catalysed by nucleoside-diphosphate kinase: REIFOR_02051.
3. dUTP => dUMP. dUTP + H2O <=> dUMP + Diphosphate (R02100, EC 3.6.1.23). Catalysed by dUTP diphosphatase: REIFOR_03232.
4. dUMP => dTMP. dUMP + 5,10-Methylenetetrahydrofolate <=> Dihydrofolate + dTMP (R02101, EC 2.1.1.45). Catalysed by thymidylate synthase: REIFOR_00191.
5. dTMP => dTDP. ATP + dTMP <=> ADP + dTDP (R02094, EC 2.7.4.9). Catalysed by dTMP kinase: REIFOR_01636.
6. dTDP <=> dTTP. ATP + dTDP <=> ADP + dTTP (R02093, EC 2.7.4.6). Catalysed by nucleoside-diphosphate kinase: REIFOR_02051.

[Pyrimidine ribonucleotide biosynthesis, UMP => UDP/UTP,CDP/CTP (module M00052, partly present)]
1. UMP <=> UDP. Reaction R00158. No gene is listed for this step.
2. UDP <=> UTP. ATP + UDP <=> ADP + UTP (R00156, EC 2.7.4.6). Catalysed by nucleoside-diphosphate kinase: REIFOR_02051.
3. UTP => CTP. ATP + UTP + Ammonia <=> ADP + Orthophosphate + CTP (R00571, EC 6.3.4.2). Catalysed by CTP synthase: REIFOR_00954. Alternatively: ATP + UTP + L-Glutamine + H2O <=> ADP + Orthophosphate + CTP + L-Glutamate (R00573, EC 6.3.4.2). Catalysed by CTP synthase: REIFOR_00954.
4. CTP <=> CDP. ATP + CDP <=> ADP + CTP (R00570, EC 2.7.4.6). Catalysed by nucleoside-diphosphate kinase: REIFOR_02051.

[Deoxyribonucleotide biosynthesis, ADP/GDP/CDP/UDP => dATP/dGTP/dCTP/dUTP (module M00053, partly present)]
1. ADP => dADP. dADP + Thioredoxin disulfide + H2O <=> Thioredoxin + ADP (R02017, EC 1.17.4.1). Catalysed by ribonucleoside-diphosphate reductase alpha chain: REIFOR_02302.
2. dADP => dATP. ATP + dADP <=> ADP + dATP (R01137, EC 2.7.4.6). Catalysed by nucleoside-diphosphate kinase: REIFOR_02051.
3. New starting compound: GDP => dGDP. dGDP + Thioredoxin disulfide + H2O <=> GDP + Thioredoxin (R02019, EC 1.17.4.1). Catalysed by ribonucleoside-diphosphate reductase alpha chain: REIFOR_02302.
4. dGDP => dGTP. ATP + dGDP <=> ADP + dGTP (R01857, EC 2.7.4.6). Catalysed by nucleoside-diphosphate kinase: REIFOR_02051.
5. New starting compound: CDP => dCDP. dCDP + Thioredoxin disulfide + H2O <=> Thioredoxin + CDP (R02024, EC 1.17.4.1). Catalysed by ribonucleoside-diphosphate reductase alpha chain: REIFOR_02302.
6. dCDP <=> dCTP. ATP + dCDP <=> ADP + dCTP (R02326, EC 2.7.4.6). Catalysed by nucleoside-diphosphate kinase: REIFOR_02051.
7. New starting compound: UDP => dUDP. Reaction R02018 (REIFOR_02302), as in step 1 of module M00938.
8. dUDP <=> dUTP. Reaction R02331 (REIFOR_02051), as in step 2 of module M00938.

[Further reactions]
- Uracil => UMP. UMP + Diphosphate <=> Uracil + 5-Phospho-alpha-D-ribose 1-diphosphate (R00966, EC 2.4.2.9). Catalysed by uracil phosphoribosyltransferase: REIFOR_01209.
- UMP => Uridine. UMP + H2O <=> Uridine + Orthophosphate (R00963, EC 3.1.3.5). Catalysed by 5'-nucleotidase / UDP-sugar diphosphatase: REIFOR_01110.
- Uridine => UMP. ATP + Uridine <=> ADP + UMP (R00964, EC 2.7.1.48). Catalysed by uridine kinase: REIFOR_03214.
- Uracil <=> Pseudouridine 5'-phosphate. Uracil + D-Ribose 5-phosphate <=> Pseudouridine 5'-phosphate + H2O (R01055, EC 4.2.1.70). Catalysed by pseudouridylate synthase: REIFOR_00880.
- UMP => Uracil. UMP + H2O <=> Uracil + D-Ribose 5-phosphate (R12955, EC 3.2.2.10). Catalysed by pyrimidine/purine-5'-nucleotide nucleosidase: REIFOR_02883.
- Uridine => UMP. UTP + Uridine <=> UDP + UMP (R00967). Catalysed by uridine kinase: REIFOR_03214.
- Uridine => UMP. GTP + Uridine <=> GDP + UMP (R00968, EC 2.7.1.48). Catalysed by uridine kinase: REIFOR_03214.
- Uridine => UMP. ITP + Uridine <=> IDP + UMP (R00970). Catalysed by uridine kinase: REIFOR_03214.
- Uridine <=> Uracil. Uridine + Orthophosphate <=> Uracil + alpha-D-Ribose 1-phosphate (R01876, EC 2.4.2.2). Catalysed by purine/pyrimidine-nucleoside phosphorylase: REIFOR_00298.
- Uridine => UMP. dGTP + Uridine <=> dGDP + UMP (R01880). Catalysed by uridine kinase: REIFOR_03214.
- Uridine => UMP. dTTP + Uridine <=> dTDP + UMP (R02097). Catalysed by uridine kinase: REIFOR_03214.
- Uridine => UMP. dCTP + Uridine <=> dCDP + UMP (R02327). Catalysed by uridine kinase: REIFOR_03214.
- Uridine => UMP. dUTP + Uridine <=> dUDP + UMP (R02332). Catalysed by uridine kinase: REIFOR_03214.
- dUMP => dUDP. ATP + dUMP <=> ADP + dUDP (R02098, EC 2.7.4.9). Catalysed by dTMP kinase: REIFOR_01636.
- dUMP => Deoxyuridine. dUMP + H2O <=> Deoxyuridine + Orthophosphate (R02102, EC 3.1.3.5, 3.1.3.89). Catalysed by 5'-deoxynucleotidase: REIFOR_01188; 5'-nucleotidase / UDP-sugar diphosphatase: REIFOR_01110.
- Deoxyuridine => dUMP. ATP + Deoxyuridine <=> ADP + dUMP (R02099, EC 2.7.1.21). Catalysed by thymidine kinase: REIFOR_01606.
- Deoxyuridine <=> Uracil. Deoxyuridine + Orthophosphate <=> Uracil + 2-Deoxy-D-ribose 1-phosphate (R02484, EC 2.4.2.4). Catalysed by thymidine phosphorylase: REIFOR_02440.
- dTMP => Thymidine. dTMP + H2O <=> Thymidine + Orthophosphate (R01569, EC 3.1.3.5, 3.1.3.89). Catalysed by 5'-deoxynucleotidase: REIFOR_01188; 5'-nucleotidase / UDP-sugar diphosphatase: REIFOR_01110.
- Thymidine => dTMP. ATP + Thymidine <=> ADP + dTMP (R01567, EC 2.7.1.21). Catalysed by thymidine kinase: REIFOR_01606.
- dTMP => Thymine. dTMP + H2O <=> Thymine + 2-Deoxy-D-ribose 1-phosphate (R12956, EC 3.2.2.10). Catalysed by pyrimidine/purine-5'-nucleotide nucleosidase: REIFOR_02883.
- Thymidine <=> Thymine + 2-Deoxy-D-ribose 1-phosphate. Thymidine + Orthophosphate <=> Thymine + 2-Deoxy-D-ribose 1-phosphate (R01570, EC 2.4.2.2, 2.4.2.4). Catalysed by thymidine phosphorylase: REIFOR_02440; purine/pyrimidine-nucleoside phosphorylase: REIFOR_00298.
- dTTP => dTMP. dTTP + H2O <=> dTMP + Diphosphate (R11323, EC 3.6.1.9, 3.6.1.-). Catalysed by nucleoside triphosphate diphosphatase: mazG (REIFOR_02215); nucleoside triphosphate pyrophosphatase: maf (REIFOR_02293).
- UTP => UMP. UTP + H2O <=> UMP + Diphosphate (R00662, EC 3.6.1.9, 3.6.1.-). Catalysed by nucleoside triphosphate diphosphatase: mazG; nucleoside triphosphate pyrophosphatase: maf; UTP pyrophosphatase: REIFOR_03104.
- CTP => CMP. CTP + H2O <=> CMP + Diphosphate (R00515, EC 3.6.1.9, 3.6.1.-). Catalysed by nucleoside triphosphate diphosphatase: mazG; nucleoside triphosphate pyrophosphatase: maf.
- CMP => Cytosine. CMP + H2O <=> Cytosine + D-Ribose 5-phosphate (R00510, EC 3.2.2.10). Catalysed by pyrimidine/purine-5'-nucleotide nucleosidase: REIFOR_02883.
- Cytosine <=> Cytidine. Cytidine + Orthophosphate <=> Cytosine + alpha-D-Ribose 1-phosphate (R02296, EC 2.4.2.2). Catalysed by purine/pyrimidine-nucleoside phosphorylase: REIFOR_00298.
- Cytidine => CMP. ATP + Cytidine <=> ADP + CMP (R00513, EC 2.7.1.48). Catalysed by uridine kinase: REIFOR_03214.
- CMP => Cytidine. CMP + H2O <=> Cytidine + Orthophosphate (R00511, EC 3.1.3.5). Catalysed by 5'-nucleotidase / UDP-sugar diphosphatase: REIFOR_01110.
- Cytidine => CMP. UTP + Cytidine <=> UDP + CMP (R00516). Catalysed by uridine kinase: REIFOR_03214.
- CMP <=> CDP. ATP + CMP <=> ADP + CDP (R00512, EC 2.7.4.25). Catalysed by CMP/dCMP kinase: REIFOR_01161.
- dCMP => dUMP. dCMP + H2O <=> dUMP + Ammonia (R01663, EC 3.5.4.12). Catalysed by dCMP deaminase: dedD (REIFOR_02174).
- dCMP => Deoxycytidine. dCMP + H2O <=> Deoxycytidine + Orthophosphate (R01664, EC 3.1.3.5, 3.1.3.89). Catalysed by 5'-deoxynucleotidase: REIFOR_01188; 5'-nucleotidase / UDP-sugar diphosphatase: REIFOR_01110.
- dCMP <=> dCDP. ATP + dCMP <=> ADP + dCDP (R01665, EC 2.7.4.25). Catalysed by CMP/dCMP kinase: REIFOR_01161.
- 2'-Deoxy-5-hydroxymethylcytidine-5'-diphosphate => 2'-Deoxy-5-hydroxymethylcytidine-5'-triphosphate. 2'-Deoxy-5-hydroxymethylcytidine-5'-diphosphate + ATP <=> 2'-Deoxy-5-hydroxymethylcytidine-5'-triphosphate + ADP (R00139, EC 2.7.4.6). Catalysed by nucleoside-diphosphate kinase: REIFOR_02051.
- Deoxycytidine => Deoxyuridine. Deoxycytidine + H2O <=> Deoxyuridine + Ammonia (R02485, EC 3.5.4.5). Catalysed by cytidine deaminase: REIFOR_02859, REIFOR_00691.
- dCTP => dUTP. dCTP + H2O <=> dUTP + Ammonia (R02325, EC 3.5.4.13). Catalysed by dCTP deaminase: REIFOR_00698, REIFOR_00699.
- Cytidine => CMP. GTP + Cytidine <=> GDP + CMP (R00517, EC 2.7.1.48). Catalysed by uridine kinase: REIFOR_03214.
- Cytidine => CMP. dATP + Cytidine <=> dADP + CMP (R01548). Catalysed by uridine kinase: REIFOR_03214.
- Cytidine => Uridine. Cytidine + H2O <=> Uridine + Ammonia (R01878, EC 3.5.4.5). Catalysed by cytidine deaminase: REIFOR_02859, REIFOR_00691.
- Cytidine => CMP. dGTP + Cytidine <=> dGDP + CMP (R02091). Catalysed by uridine kinase: REIFOR_03214.
- Cytidine => CMP. dCTP + Cytidine <=> dCDP + CMP (R02371). Catalysed by uridine kinase: REIFOR_03214.
- Cytidine => CMP. dUTP + Cytidine <=> dUDP + CMP (R02372). Catalysed by uridine kinase: REIFOR_03214.

[Modules complete in this genome]
- De novo pyrimidine biosynthesis, glutamine (+ PRPP) => UMP (M00051)
